L-proline biosynthesis in Senna tora

Class: Amino-acid biosynthesis. Proteins placed by automatic annotation (unreviewed entries).

Sub-pathway: L-glutamate 5-semialdehyde from L-glutamate
Step 2 of 2: glutamate-5-semialdehyde dehydrogenase (EC 1.2.1.41); glutamate 5-kinase (EC 2.7.2.11). Genes: G2W53_013362 (A0A834U4G6), G2W53_002358 (A0A834XHE2)
  L-glutamate 5-semialdehyde + phosphate + NADP(+) = L-glutamyl 5-phosphate + NADPH + H(+) [RHEA:19541]
  L-glutamate + ATP = L-glutamyl 5-phosphate + ADP [RHEA:14877]

Sub-pathway: L-proline from L-glutamate 5-semialdehyde
Step 1 of 1: pyrroline-5-carboxylate reductase (EC 1.5.1.2). Genes: G2W53_024572 (A0A834TBS8)
  L-proline + NAD(+) = (S)-1-pyrroline-5-carboxylate + NADH + 2 H(+) [RHEA:14105]
  L-proline + NADP(+) = (S)-1-pyrroline-5-carboxylate + NADPH + 2 H(+) [RHEA:14109]

Not placed at a step:
Other members. Genes: G2W53_042259 (A0A834VYU6)
